Leucine biosynthesis

Organism: Oryza punctata
Source: Plant Reactome R-OPU-1119540; GO: L-leucine biosynthetic process (GO:0009098)

Inferred computationally, by protein orthology, from the curated rice pathway; names of forms and residue numbers follow that pathway's proteins.

Parent pathway: Amino acid biosynthesis

Steps, following the curated links (steps without a link are placed after those that make their inputs):

(1) 2-isopropylmalate synthase
KIV + Ac-CoA + H2O → 2-isopropylmalate + CoA-SH
Takes place in: cytosol
Catalyst: Homologues of 2-isopropylmalate synthase B (LOC_OS11G04670.1), 2-isopropylmalate synthase activity (EC 2.3.3.13)
Where:
  KIV = 3-methyl-2-oxobutanoate
  Ac-CoA = acetyl-CoA(4-)
  2-isopropylmalate = (2S)-2-isopropylmalate(2-)
  CoA-SH = coenzyme A(4-)
  Homologues of 2-isopropylmalate synthase B (LOC_OS11G04670.1) = any of OPUNC11G02400, OPUNC12G02350
Follows, from another pathway: dihydroxy-acid dehydratase (in Valine biosynthesis)
Followed by: step 2

(2) 3-isopropylmalate dehydratase
2-isopropylmalate → 3-isopropylmalate
Takes place in: cytosol
Catalyst: 3-isopropylmalate dehydratase, 3-isopropylmalate dehydratase activity (EC 4.2.1.33)
Where:
  3-isopropylmalate = (2R,3S)-3-isopropylmalate(2-)
  3-isopropylmalate dehydratase = any of OPUNC03G02660, OPUNC08G05150, OPUNC02G01420, OPUNC02G24100
Followed by: step 3

(3) 3-isopropylmalate dehydrogenase
3-isopropylmalate + NAD+ → 2-isopropyl-3-oxosuccinate + NADH + H+
Takes place in: cytosol
Catalyst: 3-isopropylmalate dehydrogenase [mitochondrial matrix], 3-isopropylmalate dehydrogenase activity (EC 1.1.1.85)
Where:
  2-isopropyl-3-oxosuccinate = (2S)-2-isopropyl-3-oxosuccinate(2-)
  3-isopropylmalate dehydrogenase = any of OPUNC04G14040, OPUNC01G10980, OPUNC02G20650

(4) Branched-chain amino acid aminotransferase
KIC + L-Glu → L-Leu + 2OG
Takes place in: cytosol
Catalyst: branched-chain-amino-acid transaminase, branched-chain-amino-acid:2-oxoglutarate transaminase activity (EC 2.6.1.42)
Where:
  KIC = 4-methyl-2-oxopentanoate
  L-Glu = L-glutamate(1-)
  L-Leu = L-leucine zwitterion
  2OG = 2-oxoglutarate(2-)
  branched-chain-amino-acid transaminase = any of OPUNC10G16040, OPUNC04G19140, OPUNC03G00370

Members (12): OPUNC01G10980, OPUNC02G01420, OPUNC02G20650, OPUNC02G24100, OPUNC03G00370, OPUNC03G02660, OPUNC04G14040, OPUNC04G19140, OPUNC08G05150, OPUNC10G16040, OPUNC11G02400, OPUNC12G02350